Organism: Photorhabdus temperata J3. Proteins placed by automatic annotation (unreviewed entries).

Other members. Genes: lspA (O185_07805, U7R0Z6)

Pathway: lipoprotein biosynthesis (signal peptide cleavage) (protein modification) in Photorhabdus temperata J3.
